# Vitamin B6 metabolism - Mycolicibacter sinensis
KEGG pathway mjd00750
Organism: Mycolicibacter sinensis (Prokaryotes > Bacteria > Actinomycetota > Mycolicibacter)
The steps and any description are KEGG's general ones. This genome's genes are matched to them by orthology.
Class: Metabolism > Metabolism of cofactors and vitamins

## Reactions
- 2-Oxo-3-hydroxy-4-phosphobutanoate <=> O-Phospho-4-hydroxy-L-threonine. O-Phospho-4-hydroxy-L-threonine + 2-Oxoglutarate <=> 2-Oxo-3-hydroxy-4-phosphobutanoate + L-Glutamate (R05085, EC 2.6.1.52). Catalysed by phosphoserine aminotransferase: serC (JDM601_0810).
- Pyridoxine phosphate => Pyridoxal phosphate. Pyridoxine phosphate + Oxygen <=> Hydrogen peroxide + Pyridoxal phosphate (R00278, EC 1.4.3.5). Catalysed by pyridoxamine 5'-phosphate oxidase: pdxH (JDM601_0814), pdxH (JDM601_1706).
- D-Ribose 5-phosphate + D-Glyceraldehyde 3-phosphate + L-Glutamine => Pyridoxal phosphate. D-Ribose 5-phosphate + D-Glyceraldehyde 3-phosphate + L-Glutamine <=> Pyridoxal phosphate + L-Glutamate + 3 H2O + Orthophosphate (R10089, EC 4.3.3.6). Catalysed by pyridoxal 5'-phosphate synthase pdxS subunit: snzP (JDM601_2388); pyridoxal 5'-phosphate synthase pdxT subunit: snoP (JDM601_2386).
- O-Phospho-4-hydroxy-L-threonine => 4-Hydroxy-L-threonine. O-Phospho-4-hydroxy-L-threonine + H2O <=> 4-Hydroxy-L-threonine + Orthophosphate (R05086, EC 4.2.3.1). Catalysed by threonine synthase: thrC (JDM601_1294).
- Pyridoxine <=> Pyridoxal. Pyridoxine + Oxygen <=> Pyridoxal + Hydrogen peroxide (R01711, EC 1.4.3.5). Catalysed by pyridoxamine 5'-phosphate oxidase: pdxH.
- Pyridoxamine phosphate => Pyridoxal phosphate. Pyridoxamine phosphate + H2O + Oxygen <=> Pyridoxal phosphate + Ammonia + Hydrogen peroxide (R00277, EC 1.4.3.5). Catalysed by pyridoxamine 5'-phosphate oxidase: pdxH.
- Pyridoxamine <=> Pyridoxal. Pyridoxamine + H2O + Oxygen <=> Pyridoxal + Ammonia + Hydrogen peroxide (R01710, EC 1.4.3.5). Catalysed by pyridoxamine 5'-phosphate oxidase: pdxH.

## Compounds on the reference map, across all species
Pyridoxal phosphate; L-Glutamine; D-Ribose 5-phosphate; D-Glyceraldehyde 3-phosphate; Succinate semialdehyde; Pyridoxal; Glycolaldehyde; D-Erythrose 4-phosphate; Pyridoxine; Pyridoxamine; Pyridoxine phosphate; Pyridoxamine phosphate; 4-Pyridoxate; 4-Pyridoxolactone; 2-(Acetamidomethylene)succinate; 3-Hydroxy-2-methylpyridine-5-carboxylate; 4-Phospho-D-erythronate; 2-(Hydroxymethyl)-4-oxobutanoate; 3-Hydroxy-2-methylpyridine-4,5-dicarboxylate; 2-(Hydroxymethyl)-3-(acetamidomethylene)succinate; 3-Hydroxy-4-hydroxymethyl-2-methylpyridine-5-carboxylate; 2-Methyl-3-hydroxy-5-formylpyridine-4-carboxylate; Isopyridoxal; 5-Pyridoxolactone; 2-Oxo-3-hydroxy-4-phosphobutanoate; O-Phospho-4-hydroxy-L-threonine; 4-Hydroxy-L-threonine; 2-Amino-3-oxo-4-phosphonooxybutyrate; 3-Amino-2-oxopropyl phosphate

## Modules complete in this genome
- Pyridoxal phosphate biosynthesis, R5P + glyceraldehyde-3P + glutamine => pyridoxal-P (M00916)

## Related pathways
- Glycolysis / Gluconeogenesis; Pentose phosphate pathway; Glyoxylate and dicarboxylate metabolism; Butanoate metabolism; Thiamine metabolism
